all-trans-farnesol biosynthesis in Halopteris paniculata
Subsystem of phaeogem Halopteris paniculata, a genome-scale metabolic model of Halopteris paniculata. It holds 3 reactions and 31 genes.

- 3-methylbut-3-en-1-yl diphosphate ⇌ prenyl diphosphate in the cytosol. Isopentenyl-diphosphate delta3-delta2-isomerase, encoded by (H_paniculata_contig15757_3338_1) or (H_paniculata_contig36953_9754_1) or (H_paniculata_contig6882_14805_1) or (H_paniculata_contig12562_1609_1).
- prenyl diphosphate + 3-methylbut-3-en-1-yl diphosphate → geranyl diphosphate + diphosphate in the cytosol. prenyltransferase, encoded by (H_paniculata_contig14774_2850_1) or (H_paniculata_contig35_9314_1) or (H_paniculata_contig333_8920_1) or (H_paniculata_contig1813_4395_1) or (H_paniculata_contig3432_9164_1) or (H_paniculata_contig792_15947_1) or (H_paniculata_contig36449_9649_1) or (H_paniculata_contig77199_15738_1 and H_paniculata_contig59598_13602_1) or (H_paniculata_contig9066_16900_1) or (H_paniculata_contig6882_14805_1) or (H_paniculata_contig14337_2617_1 and H_paniculata_contig14265_2586_1) or (H_paniculata_contig36483_9657_1 and H_paniculata_contig36449_9649_1) or (H_paniculata_contig2250_5989_1) or (H_paniculata_contig710_15064_1) or (H_paniculata_contig22816_6091_1) or (H_paniculata_contig14774_2850_1 and H_paniculata_contig9066_16900_1) or (H_paniculata_contig14337_2617_1) or (H_paniculata_contig6971_14916_1) or (H_paniculata_contig3031_8220_1) or (H_paniculata_contig2239_5959_1) or (H_paniculata_contig14265_2586_1) or (H_paniculata_contig4883_12024_1) or (H_paniculata_contig15626_3268_1) or (H_paniculata_contig787_15889_1) or (H_paniculata_contig1013_109_1) or (H_paniculata_contig5033_12286_1) or (H_paniculata_contig4393_11135_1) or (H_paniculata_contig12562_1609_1) or (H_paniculata_contig11614_1042_1) or (H_paniculata_contig20079_5167_1).
- geranyl diphosphate + 3-methylbut-3-en-1-yl diphosphate → (2E,6E)-farnesyl diphosphate + diphosphate in the cytosol. Geranyl-diphosphate:isopentenyl-diphosphate geranyltrans-transferase, encoded by (H_paniculata_contig14337_2617_1 and H_paniculata_contig14265_2586_1) or (H_paniculata_contig792_15947_1) or (H_paniculata_contig22816_6091_1) or (H_paniculata_contig14337_2617_1) or (H_paniculata_contig14265_2586_1).

Genes: H_paniculata_contig14337_2617_1, H_paniculata_contig14265_2586_1, H_paniculata_contig792_15947_1, H_paniculata_contig22816_6091_1, H_paniculata_contig14774_2850_1, H_paniculata_contig35_9314_1, H_paniculata_contig333_8920_1, H_paniculata_contig1813_4395_1, H_paniculata_contig3432_9164_1, H_paniculata_contig36449_9649_1, H_paniculata_contig77199_15738_1, H_paniculata_contig59598_13602_1, H_paniculata_contig9066_16900_1, H_paniculata_contig6882_14805_1, H_paniculata_contig36483_9657_1, H_paniculata_contig2250_5989_1, H_paniculata_contig710_15064_1, H_paniculata_contig6971_14916_1, H_paniculata_contig3031_8220_1, H_paniculata_contig2239_5959_1, H_paniculata_contig4883_12024_1, H_paniculata_contig15626_3268_1, H_paniculata_contig787_15889_1, H_paniculata_contig1013_109_1, H_paniculata_contig5033_12286_1, H_paniculata_contig4393_11135_1, H_paniculata_contig12562_1609_1, H_paniculata_contig11614_1042_1, H_paniculata_contig20079_5167_1, H_paniculata_contig15757_3338_1, H_paniculata_contig36953_9754_1